Organism: Noviherbaspirillum sedimenti. Proteins placed by automatic annotation (unreviewed entries).

Member: pyrroloquinoline-quinone synthase (EC 1.3.3.11). Genes: pqqC (D3878_17840, A0A3A3G401), pqqC (D3878_00825, A0A3A3GDI7)
  6-(2-amino-2-carboxyethyl)-7,8-dioxo-1,2,3,4,7,8-hexahydroquinoline-2,4-dicarboxylate + 3 O2 = pyrroloquinoline quinone + 2 H2O2 + 2 H2O + H(+) [RHEA:10692]
Member: PqqA peptide cyclase (EC 1.21.98.4). Genes: pqqE (D3878_00815, A0A3A3FY49), pqqE (D3878_17830, A0A3A3G5K6)
  [PQQ precursor protein] + S-adenosyl-L-methionine = E-Y cross-linked-[PQQ precursor protein] + 5'-deoxyadenosine + L-methionine + H(+) [RHEA:56836]
Other members. Genes: pqqB (D3878_17845, A0A3A3G5X9), pqqD (D3878_00820, A0A3A3G6V6), pqqA (D3878_17850, A0A3A3G7K9), pqqD (D3878_17835, A0A3A3G9G8), pqqB (D3878_00830, A0A3A3GBH2), pqqA (D3878_00835, A0A3A3GT30)

Pathway: pyrroloquinoline quinone biosynthesis (cofactor biosynthesis) in Noviherbaspirillum sedimenti.
